Pyrroloquinoline quinone biosynthesis in Phenylobacterium deserti

Class: Cofactor biosynthesis. Proteins placed by automatic annotation (unreviewed entries).

Member: pyrroloquinoline-quinone synthase (EC 1.3.3.11). Genes: pqqC (DJ018_17405, A0A328A8R5)
  6-(2-amino-2-carboxyethyl)-7,8-dioxo-1,2,3,4,7,8-hexahydroquinoline-2,4-dicarboxylate + 3 O2 = pyrroloquinoline quinone + 2 H2O2 + 2 H2O + H(+) [RHEA:10692]
Member: PqqA peptide cyclase (EC 1.21.98.4). Genes: pqqE (DJ018_17395, A0A328A9B6)
  [PQQ precursor protein] + S-adenosyl-L-methionine = E-Y cross-linked-[PQQ precursor protein] + 5'-deoxyadenosine + L-methionine + H(+) [RHEA:56836]
Other members. Genes: pqqA (DJ018_17415, A0A328A8L0), pqqD (DJ018_17400, A0A328A8P8), pqqB (DJ018_17410, A0A328AA96)
